D-ribose degradation in Colletotrichum musicola

Class: Carbohydrate metabolism. Proteins placed by automatic annotation (unreviewed entries).

Sub-pathway: D-ribose 5-phosphate from beta-D-ribopyranose
Step 2 of 2: ribokinase (EC 2.7.1.15). Genes: CMUS01_01598 (A0A8H6NWK5)
  D-ribose + ATP = D-ribose 5-phosphate + ADP + H(+) [RHEA:13697]
